A KEGG organism pathway
Organism: Blautia obeum (Prokaryotes > Bacteria > Clostridia > Blautia)
Projected from a reference pathway through KEGG orthologs, so not all of it need apply to this organism.

Reactions
L-Leucine <=> 4-Methyl-2-oxopentanoate. L-Leucine + 2-Oxoglutarate <=> 4-Methyl-2-oxopentanoate + L-Glutamate (R01090, EC 2.6.1.42). Catalysed by branched-chain amino acid aminotransferase: CK5_02980.
(S)-Methylmalonyl-CoA <=> (R)-Methylmalonyl-CoA. (R)-Methylmalonyl-CoA <=> (S)-Methylmalonyl-CoA (R02765, EC 5.1.99.1). Catalysed by methylmalonyl-CoA/ethylmalonyl-CoA epimerase: CK5_34030.
Acetyl-CoA <=> Acetoacetyl-CoA. 2 Acetyl-CoA <=> CoA + Acetoacetyl-CoA (R00238, EC 2.3.1.9). Catalysed by acetyl-CoA C-acetyltransferase: CK5_34040, CK5_34050, CK5_34200.
(S)-Methylmalonate semialdehyde => Methylmalonate. (S)-Methylmalonate semialdehyde + NAD+ + H2O <=> Methylmalonate + NADH + H+ (R03869, EC 1.2.1.3). Catalysed by aldehyde dehydrogenase (NAD+): CK5_25220.
L-Valine <=> 3-Methyl-2-oxobutanoic acid. L-Valine + 2-Oxoglutarate <=> 3-Methyl-2-oxobutanoic acid + L-Glutamate (R01214, EC 2.6.1.42). Catalysed by branched-chain amino acid aminotransferase: CK5_02980.
L-Isoleucine <=> (S)-3-Methyl-2-oxopentanoic acid. L-Isoleucine + 2-Oxoglutarate <=> (S)-3-Methyl-2-oxopentanoic acid + L-Glutamate (R02199, EC 2.6.1.42). Catalysed by branched-chain amino acid aminotransferase: CK5_02980.

The pathway described above: Valine, leucine and isoleucine degradation - Blautia obeum
KEGG pathway rob00280
Class: Metabolism > Amino acid metabolism
